Subunit: IFNAR1
Organism: Homo sapiens

Predicted complexes listed under this subunit:
- IFNB1, IFNAR1 [hu.MAP2, hu.MAP3]
- IFNB1, KIT, IFNAR1, MOSPD1, EDAR [hu.MAP3]
- UBL3, IFNB1, KIT, IFNAR1, EPHA3, RGS9BP, MARCHF1, CD320, MOSPD1, EDAR, TMEM98 [hu.MAP3]